Organism: Sphingopyxis lindanitolerans. Proteins placed by automatic annotation (unreviewed entries).

Sub-pathway: heme O from protoheme
Step 1 of 1: heme o synthase (EC 2.5.1.141). Genes: ctaB (CVO77_05355, A0A2S8B6J8)
  heme b + (2E,6E)-farnesyl diphosphate + H2O = Fe(II)-heme o + diphosphate [RHEA:28070]

Pathway: heme O biosynthesis (porphyrin-containing compound metabolism) in Sphingopyxis lindanitolerans.
